CDP-diacylglycerol biosynthesis in Streptomyces lonarensis

Class: Phospholipid metabolism. Proteins placed by automatic annotation (unreviewed entries).

Sub-pathway: CDP-diacylglycerol from sn-glycerol 3-phosphate
Step 3 of 3: phosphatidate cytidylyltransferase (EC 2.7.7.41). Genes: HCN56_06835 (A0A7X6CZA3)
  a 1,2-diacyl-sn-glycero-3-phosphate + CTP + H(+) = a CDP-1,2-diacyl-sn-glycerol + diphosphate [RHEA:16229]
